A KEGG organism pathway
Organism: Bradysia coprophila (Eukaryotes > Animals > Insects > Diptera)
Projected from a reference pathway through KEGG orthologs, so not all of it need apply to this organism.

Reaction sequence 1
Step 1: L-Glutamate => 4-Aminobutanoate. L-Glutamate <=> 4-Aminobutanoate + CO2 (R00261, EC 4.1.1.15). Catalysed by glutamate decarboxylase: Gad1 (119080030), 119084855.
Step 2: 4-Aminobutanoate <=> Succinate semialdehyde. 4-Aminobutanoate + 2-Oxoglutarate <=> Succinate semialdehyde + L-Glutamate (R01648, EC 2.6.1.19). Catalysed by 4-aminobutyrate aminotransferase / (S)-3-amino-2-methylpropionate transaminase: Gabat (119073810).
Step 3: Succinate semialdehyde => Succinate. Succinate semialdehyde + NAD+ + H2O <=> Succinate + NADH + H+ (R00713, EC 1.2.1.24). Catalysed by succinate-semialdehyde dehydrogenase: Ssadh (119068336).

Reaction sequence 2 (genes listed for only part of it)
Step 1: Acetyl-CoA <=> Acetoacetyl-CoA. 2 Acetyl-CoA <=> CoA + Acetoacetyl-CoA (R00238, EC 2.3.1.9). Catalysed by acetyl-CoA C-acetyltransferase: Acat1 (119070663), Acat2 (119083075).
Step 2: Acetoacetyl-CoA + Acetyl-CoA => (S)-3-Hydroxy-3-methylglutaryl-CoA. (S)-3-Hydroxy-3-methylglutaryl-CoA + CoA <=> Acetyl-CoA + H2O + Acetoacetyl-CoA (R01978, EC 2.3.3.10). Catalysed by hydroxymethylglutaryl-CoA synthase: Hmgs (119081773).
Step 3: (S)-3-Hydroxy-3-methylglutaryl-CoA => Acetoacetate + Acetyl-CoA. (S)-3-Hydroxy-3-methylglutaryl-CoA <=> Acetyl-CoA + Acetoacetate (R01360, EC 4.1.3.4). Catalysed by hydroxymethylglutaryl-CoA lyase: Hmgcl (119077022).
Step 4: Acetoacetate <=> (R)-3-Hydroxybutanoate. (R)-3-Hydroxybutanoate + NAD+ <=> Acetoacetate + NADH + H+ (R01361, EC 1.1.1.30). Catalysed by 3-hydroxybutyrate dehydrogenase: 119070909, 119071246, 119075902, 119076902, 119084878.
Step 5: From the product of step 3: Acetoacetate => Acetone. Reaction R01366. No gene is listed for this step.

Further reactions
  Acetoacetate <=> Acetoacetyl-CoA. Succinyl-CoA + Acetoacetate <=> Succinate + Acetoacetyl-CoA (R00410, EC 2.8.3.5). Catalysed by 3-oxoacid CoA-transferase: SCOT (119080605).
  Butanoyl-CoA => Crotonoyl-CoA. Butanoyl-CoA + FAD <=> FADH2 + Crotonoyl-CoA (R01175, EC 1.3.8.1). Catalysed by butyryl-CoA dehydrogenase: Arc42 (119068376), 119081966.
  Butanoic acid => Butanoyl-CoA. ATP + Butanoic acid + CoA <=> AMP + Diphosphate + Butanoyl-CoA (R01176, EC 6.2.1.2). Catalysed by medium-chain acyl-CoA synthetase: 119079321.
  Crotonoyl-CoA <=> (S)-3-Hydroxybutanoyl-CoA. (S)-3-Hydroxybutanoyl-CoA <=> Crotonoyl-CoA + H2O (R03026, EC 4.2.1.17). Catalysed by enoyl-CoA hydratase: Echs1 (119069836); enoyl-CoA hydratase / long-chain 3-hydroxyacyl-CoA dehydrogenase: Mtpalpha (119072832).
  (S)-3-Hydroxybutanoyl-CoA <=> Acetoacetyl-CoA. (S)-3-Hydroxybutanoyl-CoA + NAD+ <=> Acetoacetyl-CoA + NADH + H+ (R01975, EC 1.1.1.35). Catalysed by 3-hydroxyacyl-CoA dehydrogenase: 119082371, 119082373.
  2-Oxoglutarate => 2-Hydroxyglutarate. 2-Hydroxyglutarate + FAD <=> 2-Oxoglutarate + FADH2 (R03534, EC 1.1.99.2). Catalysed by 2-hydroxyglutarate dehydrogenase: L2HGDH (119066216), 119079580, 119079581.

Name of this pathway: Butanoate metabolism - Bradysia coprophila
KEGG pathway bcoo00650
Class: Metabolism > Carbohydrate metabolism

Modules complete in this genome
  GABA (gamma-Aminobutyrate) shunt (M00027)
